Selenocysteinyl-tRNA(Sec) biosynthesis in Enterococcus florum

Class: Aminoacyl-tRNA biosynthesis. Proteins placed by automatic annotation (unreviewed entries).

Sub-pathway: L-seryl-tRNA(Sec) from L-serine and tRNA(Sec)
Step 1 of 1: serine--tRNA ligase (EC 6.1.1.11). Genes: serS (NRIC_02660, A0A4P5P3P6)
  tRNA(Sec) + L-serine + ATP = L-seryl-tRNA(Sec) + AMP + diphosphate + H(+) [RHEA:42580]
  tRNA(Ser) + L-serine + ATP = L-seryl-tRNA(Ser) + AMP + diphosphate + H(+) [RHEA:12292]

Sub-pathway: selenocysteinyl-tRNA(Sec) from L-seryl-tRNA(Sec) (bacterial route)
Step 1 of 1: L-seryl-tRNA(Sec) selenium transferase (EC 2.9.1.1). Genes: selA (NRIC_09160, A0A4P5P5B3)
  L-seryl-tRNA(Sec) + selenophosphate + H(+) = L-selenocysteinyl-tRNA(Sec) + phosphate [RHEA:22728]
